Organism: Galdieria sulphuraria
Source: MapMan bin assignment (Mercator4 X4, Ensembl Plants 39)

Genes assigned to this bin (1):
- Gasu_42110 (anaphase-promoting complex subunit 6)

MapMan bin: Cell cycle > mitosis and meiosis > metaphase to anaphase transition > Anaphase-Promoting Complex/Cyclosome (APC/C)-dependent ubiquitination > APC/C E3 ubiquitin ligase complex > arc lamp subcomplex > APC6 component
Identifier: 13.3.4.1.1.2.2
Parent bin: Cell cycle > mitosis and meiosis > metaphase to anaphase transition > Anaphase-Promoting Complex/Cyclosome (APC/C)-dependent ubiquitination > APC/C E3 ubiquitin ligase complex > arc lamp subcomplex
